Pathway: Aminoacyl-tRNA biosynthesis - Falsirhodobacter algicola
KEGG pathway fap00970
Organism: Falsirhodobacter algicola (Prokaryotes > Bacteria > Alphaproteobacteria > Falsirhodobacter)
Derived from the reference map by orthology, which does not show that the pathway is active here.
Only part of this genome's gene assignments is listed here.
Class: Genetic Information Processing > Translation

Reactions:
- L-Tyrosine => L-Tyrosyl-tRNA(Tyr). ATP + L-Tyrosine + tRNA(Tyr) <=> AMP + Diphosphate + L-Tyrosyl-tRNA(Tyr) (R02918, EC 6.1.1.1). Catalysed by tyrosyl-tRNA synthetase: GR316_03345.
- L-Alanine => L-Alanyl-tRNA. ATP + L-Alanine + tRNA(Ala) <=> AMP + Diphosphate + L-Alanyl-tRNA (R03038, EC 6.1.1.7). Catalysed by alanyl-tRNA synthetase: alaS (GR316_03385).
- L-Arginine => L-Arginyl-tRNA(Arg). ATP + L-Arginine + tRNA(Arg) <=> AMP + Diphosphate + L-Arginyl-tRNA(Arg) (R03646, EC 6.1.1.19). Catalysed by arginyl-tRNA synthetase: GR316_04590.
- L-Asparaginyl-tRNA(Asn) => L-Aspartyl-tRNA(Asn). L-Asparaginyl-tRNA(Asn) + L-Glutamate + Orthophosphate + ADP <=> L-Aspartyl-tRNA(Asn) + L-Glutamine + ATP + H2O (R04212, EC 6.3.5.6). Catalysed by aspartyl-tRNA(Asn)/glutamyl-tRNA(Gln) amidotransferase subunit A: GR316_09525, gatA (GR316_11905); aspartyl-tRNA(Asn)/glutamyl-tRNA(Gln) amidotransferase subunit B: gatB (GR316_04440); aspartyl-tRNA(Asn)/glutamyl-tRNA(Gln) amidotransferase subunit C: gatC (GR316_11910).
- L-Cysteine => L-Cysteinyl-tRNA(Cys). ATP + L-Cysteine + tRNA(Cys) <=> AMP + Diphosphate + L-Cysteinyl-tRNA(Cys) (R03650, EC 6.1.1.16). Catalysed by cysteinyl-tRNA synthetase: GR316_03600.
- Glutaminyl-tRNA => L-Glutamyl-tRNA(Gln). Glutaminyl-tRNA + L-Glutamate + Orthophosphate + ADP <=> L-Glutamyl-tRNA(Gln) + L-Glutamine + ATP + H2O (R03905, EC 6.3.5.7). Catalysed by aspartyl-tRNA(Asn)/glutamyl-tRNA(Gln) amidotransferase subunit A: GR316_09525, gatA; aspartyl-tRNA(Asn)/glutamyl-tRNA(Gln) amidotransferase subunit B: gatB; aspartyl-tRNA(Asn)/glutamyl-tRNA(Gln) amidotransferase subunit C: gatC.
- Glycine => Glycyl-tRNA(Gly). ATP + Glycine + tRNA(Gly) <=> AMP + Diphosphate + Glycyl-tRNA(Gly) (R03654, EC 6.1.1.14). Catalysed by glycyl-tRNA synthetase alpha chain: GR316_00570; glycyl-tRNA synthetase beta chain: GR316_00575.
- L-Histidine => L-Histidyl-tRNA(His). ATP + L-Histidine + tRNA(His) <=> AMP + Diphosphate + L-Histidyl-tRNA(His) (R03655, EC 6.1.1.21). Catalysed by histidyl-tRNA synthetase: GR316_05685.
- L-Isoleucine => L-Isoleucyl-tRNA(Ile). ATP + L-Isoleucine + tRNA(Ile) <=> AMP + Diphosphate + L-Isoleucyl-tRNA(Ile) (R03656, EC 6.1.1.5). Catalysed by isoleucyl-tRNA synthetase: GR316_10660.
- L-Leucine => L-Leucyl-tRNA. ATP + L-Leucine + tRNA(Leu) <=> AMP + Diphosphate + L-Leucyl-tRNA (R03657, EC 6.1.1.4). Catalysed by leucyl-tRNA synthetase: GR316_09480.
- L-Lysine => L-Lysyl-tRNA. ATP + L-Lysine + tRNA(Lys) <=> AMP + Diphosphate + L-Lysyl-tRNA (R03658, EC 6.1.1.6). Catalysed by lysyl-tRNA synthetase, class I: GR316_01410.
- L-Methionine => L-Methionyl-tRNA. ATP + L-Methionine + tRNA(Met) <=> AMP + Diphosphate + L-Methionyl-tRNA (R03659, EC 6.1.1.10). Catalysed by methionyl-tRNA synthetase: GR316_00010.
- L-Methionyl-tRNA + 10-Formyltetrahydrofolate <=> Tetrahydrofolate + N-Formylmethionyl-tRNA (R03940, EC 2.1.2.9). Catalysed by methionyl-tRNA formyltransferase: GR316_09715.
- L-Phenylalanine => L-Phenylalanyl-tRNA(Phe). ATP + L-Phenylalanine + tRNA(Phe) <=> AMP + Diphosphate + L-Phenylalanyl-tRNA(Phe) (R03660, EC 6.1.1.20). Catalysed by phenylalanyl-tRNA synthetase alpha chain: pheS (GR316_06345); phenylalanyl-tRNA synthetase beta chain: GR316_06355.
- L-Proline => L-Prolyl-tRNA(Pro). ATP + L-Proline + tRNA(Pro) <=> AMP + Diphosphate + L-Prolyl-tRNA(Pro) (R03661, EC 6.1.1.15). Catalysed by prolyl-tRNA synthetase: GR316_10785.
- L-Serine => L-Seryl-tRNA(Ser). ATP + L-Serine + tRNA(Ser) <=> AMP + Diphosphate + L-Seryl-tRNA(Ser) (R03662, EC 6.1.1.11). Catalysed by seryl-tRNA synthetase: serS (GR316_04710).
- L-Threonine => L-Threonyl-tRNA(Thr). ATP + L-Threonine + tRNA(Thr) <=> AMP + Diphosphate + L-Threonyl-tRNA(Thr) (R03663, EC 6.1.1.3). Catalysed by threonyl-tRNA synthetase: thrS (GR316_05885).
- L-Tryptophan => L-Tryptophanyl-tRNA(Trp). ATP + L-Tryptophan + tRNA(Trp) <=> AMP + Diphosphate + L-Tryptophanyl-tRNA(Trp) (R03664, EC 6.1.1.2). Catalysed by tryptophanyl-tRNA synthetase: trpS (GR316_00190).
- L-Valine => L-Valyl-tRNA(Val). ATP + L-Valine + tRNA(Val) <=> AMP + Diphosphate + L-Valyl-tRNA(Val) (R03665, EC 6.1.1.9). Catalysed by valyl-tRNA synthetase: GR316_04600.
- L-Aspartate => L-Aspartyl-tRNA(Asp). tRNA(Asp) + L-Aspartate + ATP <=> L-Aspartyl-tRNA(Asp) + Diphosphate + AMP (R05577, EC 6.1.1.12). Catalysed by aspartyl-tRNA synthetase: aspS (GR316_02230).
- L-Glutamate => L-Glutamyl-tRNA(Glu). tRNA(Glu) + L-Glutamate + ATP <=> L-Glutamyl-tRNA(Glu) + Diphosphate + AMP (R05578, EC 6.1.1.17). Catalysed by glutamyl-tRNA synthetase: GR316_05270, GR316_10680.
- L-Serine => L-Seryl-tRNA(Sec). ATP + L-Serine + tRNA(Sec) <=> AMP + Diphosphate + L-Seryl-tRNA(Sec) (R08218, EC 6.1.1.11). Catalysed by seryl-tRNA synthetase: serS.

Other genes on the map:
- GR316_01630: tRNA-Asp [K14221]
- GR316_05220: tRNA-Ile [K14227]
- GR316_01105: tRNA-Tyr [K14236]
